Organism: Rhodomicrobium vannielii ATCC 17100, genome GCF_000166055.1 (Alphaproteobacteria); 5 of 10 orthologous groups of one pathway present.

- AcoB, Pyruvate/2-oxoglutarate/acetoin dehydrogenase complex, dehydrogenase (E1) component, beta subunit (COG0022; EC 1.2.4.1): RVAN_RS06695 (WP_013418996.1, 470 aa)
  N(6)-[(R)-lipoyl]-L-lysyl-[protein] + pyruvate + H(+) = N(6)-[(R)-S(8)-acetyldihydrolipoyl]-L-lysyl-[protein] + CO2
- AceF, Pyruvate/2-oxoglutarate dehydrogenase complex, dihydrolipoamide acyltransferase (E2) component (COG0508; EC 2.3.1.12): RVAN_RS03240 (WP_041787256.1, 425 aa), RVAN_RS06685 (WP_041788504.1, 446 aa), RVAN_RS06695 (WP_013418996.1, 470 aa)
  N(6)-[(R)-dihydrolipoyl]-L-lysyl-[protein] + acetyl-CoA = N(6)-[(R)-S(8)-acetyldihydrolipoyl]-L-lysyl-[protein] + CoA
- PorG, Pyruvate:ferredoxin oxidoreductase or related 2-oxoacid:ferredoxin oxidoreductase, gamma subunit (COG1014; EC 1.2.7.1): RVAN_RS03470 (WP_013418377.1, 1150 aa)
  2 oxidized [2Fe-2S]-[ferredoxin] + pyruvate + CoA = 2 reduced [2Fe-2S]-[ferredoxin] + acetyl-CoA + CO2 + H(+)
- AcoA, TPP-dependent pyruvate or acetoin dehydrogenase subunit alpha (COG1071; EC 1.2.4.1): RVAN_RS06700 (WP_013418998.1, 335 aa)
  N(6)-[(R)-lipoyl]-L-lysyl-[protein] + pyruvate + H(+) = N(6)-[(R)-S(8)-acetyldihydrolipoyl]-L-lysyl-[protein] + CO2
- PflD, Pyruvate-formate lyase (COG1882; EC 2.3.1.54): RVAN_RS18045 (WP_013421130.1, 829 aa)
  formate + acetyl-CoA = pyruvate + CoA
Not found in this genome: PorA (COG0674), PorB (COG1013), PorD (COG1144), AceE (COG2609), PDC1 (COG3961)

Pathway or system: Pyruvate oxidation.
